Organism: Glycocaulis alkaliphilus 6B-8, genome GCF_004000605.1 (Alphaproteobacteria); 16 of 23 orthologous groups of one pathway present.

- AroG2, 3-deoxy-D-arabino-heptulosonate 7-phosphate (DAHP) synthase (COG3200; EC 2.5.1.54): X907_RS07240 (WP_127566667.1, 455 aa)
- AroB, 3-dehydroquinate synthetase (COG0337; EC 4.2.3.4): X907_RS13265 (WP_127568774.1, 366 aa)
- AroQ, 3-dehydroquinate dehydratase (COG0757; EC 4.2.1.10): X907_RS09580 (WP_127567434.1, 153 aa)
- AroE, Shikimate 5-dehydrogenase (COG0169; EC 1.1.1.25): X907_RS00335 (WP_127565085.1, 273 aa)
- AroK, Shikimate kinase (COG0703; EC 2.7.1.71): X907_RS13270 (WP_127568776.1, 184 aa)
- AroA, 5-enolpyruvylshikimate-3-phosphate synthase (COG0128; EC 2.5.1.19): X907_RS13925 (WP_127569024.1, 450 aa)
- AroC, Chorismate synthase (COG0082; EC 4.2.3.5): X907_RS10505 (WP_127567767.1, 364 aa)
- PheA, Chorismate mutase (COG1605; EC 5.4.99.5): X907_RS09135 (WP_127567276.1, 391 aa), X907_RS10950 (WP_127567924.1, 117 aa)
- PheA2, Prephenate dehydratase (COG0077; EC 4.2.1.51): X907_RS09135 (WP_127567276.1, 391 aa)
- TrpE, Anthranilate/para-aminobenzoate synthases component I (COG0147): X907_RS03380 (WP_233352506.1, 440 aa), X907_RS08640 (WP_127567100.1, 500 aa)
- PabA, Anthranilate/para-aminobenzoate synthase component II (glutamine amidotransferase) (COG0512): X907_RS08650 (WP_127567104.1, 196 aa)
- TrpD, Anthranilate phosphoribosyltransferase glycosyltransferase domain (COG0547; EC 2.4.2.18): X907_RS08655 (WP_127567106.1, 338 aa)
- TrpF, Phosphoribosylanthranilate isomerase (COG0135; EC 5.3.1.24): X907_RS06835 (WP_127566518.1, 214 aa)
- TrpC, Indole-3-glycerol phosphate synthase (COG0134; EC 4.1.1.48): X907_RS08660 (WP_127567108.1, 264 aa)
- TrpA, Tryptophan synthase alpha chain (COG0159; EC 4.2.1.20): X907_RS13950 (WP_127569033.1, 263 aa)
- TrpB, Tryptophan synthase beta chain (COG0133; EC 4.2.1.20): X907_RS13930 (WP_127569026.1, 403 aa)
Not found in this genome: AroGA (COG2876), AroG1 (COG0722), AroD (COG0710), AroK2 (COG1685), AroH (COG4401), TyrA (COG0287), TrpB2 (COG1350)

Pathway or system: Aromatic amino acid biosynthesis.
